Organism: Carica papaya. PlantSEED functional roles with their genes and reactions; genes were assigned by protein similarity to curated Arabidopsis enzymes.

Histidinol-phosphate aminotransferase (EC 2.6.1.9)
  genes: evm.model.supercontig_36.40
  2-Oxoglutarate + L-histidinol-phosphate <=> L-Glutamate + imidazole acetol-phosphate
  2-Oxoglutarate + L-Tyrosine <=> L-Glutamate + p-hydroxyphenylpyruvate
ATP phosphoribosyltransferase (EC 2.4.2.17)
  genes: evm.model.supercontig_30.45
  ATP + H+ + PRPP => PPi + Phosphoribosyl-ATP
Phosphoribosyl-ATP pyrophosphatase (EC 3.6.1.31)
  genes: evm.model.supercontig_139.45
  H2O + Phosphoribosyl-ATP => PPi + 2 H+ + Phosphoribosyl-AMP
Phosphoribosyl-AMP cyclohydrolase (EC 3.5.4.19)
  genes: evm.model.supercontig_139.45
  H2O + Phosphoribosyl-AMP <=> phosphoribosylformiminoaicar-phosphate
Phosphoribosylformimino-5-aminoimidazole carboxamide ribotide isomerase (EC 5.3.1.16)
  genes: evm.model.supercontig_999.2
  phosphoribosylformiminoaicar-phosphate <=> phosphoribulosylformimino-AICAR-phosphate
Imidazole glycerol phosphate synthase amidotransferase subunit (EC 2.4.2.-)
  genes: evm.model.supercontig_12.277, evm.TU.contig_34168.1
  L-Glutamine + phosphoribulosylformimino-AICAR-phosphate => L-Glutamate + D-erythro-imidazol-glycerol-phosphate + AICAR
Imidazole glycerol phosphate synthase cyclase subunit (EC 4.1.3.-)
  genes: evm.model.supercontig_12.277, evm.TU.contig_34168.1
  L-Glutamine + phosphoribulosylformimino-AICAR-phosphate => L-Glutamate + D-erythro-imidazol-glycerol-phosphate + AICAR
Imidazoleglycerol-phosphate dehydratase (EC 4.2.1.19)
  genes: evm.model.supercontig_58.111
  D-erythro-imidazol-glycerol-phosphate => H2O + imidazole acetol-phosphate
Adenylosuccinate synthetase (EC 6.3.4.4)
  genes: evm.model.supercontig_92.13
  GTP + L-Aspartate + IMP <=> Phosphate + GDP + 2 H+ + Adenylosuccinate
Histidinol-phosphatase [alternative form] (EC 3.1.3.15)
  genes: evm.model.supercontig_106.2
  H2O + H+ + L-histidinol-phosphate => Phosphate + L-Histidinol
Histidinol dehydrogenase (EC 1.1.1.23)
  genes: evm.model.supercontig_139.36
  H2O + NAD + L-Histidinal => NADH + 3 H+ + L-Histidine
  NAD + L-Histidinol <=> NADH + 3 H+ + L-Histidinal

PlantSEED subsystem: Histidine Biosynthesis.
Class: Amino acids; Energy
MetaCyc pathways covered: L-histidine biosynthesis